Pathway: Other glycan degradation - Mycovorax composti
KEGG pathway cbam00511
Organism: Mycovorax composti (Prokaryotes > Bacteria > Bacteroidota > Mycovorax)
Projected from a reference pathway through KEGG orthologs, so not all of it need apply to this organism.
Only part of this genome's gene assignments is listed here.
Class: Metabolism > Glycan biosynthesis and metabolism

Genes:
lacZ_2 (PIECOFPK_02274): (GenBank) Beta-galactosidase [K01190; EC 3.2.1.23]
PIECOFPK_02094: N(4)-(Beta-N-acetylglucosaminyl)-L-asparaginase [K01444; EC 3.5.1.26]
